Organism: Fusarium denticulatum. Proteins placed by automatic annotation (unreviewed entries).

Sub-pathway: protein N(6)-(lipoyl)lysine from octanoyl-[acyl-carrier-protein]
Step 2 of 2: lipoyl synthase (EC 2.8.1.8). Genes: FDENT_7629 (A0A8H5UAD8)
  [[Fe-S] cluster scaffold protein carrying a second [4Fe-4S](2+) cluster] + N(6)-octanoyl-L-lysyl-[protein] + 2 oxidized [2Fe-2S]-[ferredoxin] + 2 S-adenosyl-L-methionine + 4 H(+) = [[Fe-S] cluster scaffold protein] + N(6)-[(R)-dihydrolipoyl]-L-lysyl-[protein] + 4 Fe(3+) + 2 hydrogen sulfide + 2 5'-deoxyadenosine + 2 L-methionine + 2 reduced [2Fe-2S]-[ferredoxin] [RHEA:16585]

Pathway: protein lipoylation via endogenous pathway (protein modification) in Fusarium denticulatum.
